Organism: Chlamydomonas reinhardtii
Source: MapMan bin assignment (MapMan 3, JGI v5.5)

Subgroup 1 (3):
- CHLRE_03g144847v5 (uncharacterized protein)
- CHLRE_12g533550v5 (uncharacterized protein)
- CHLRE_05g234700v5 (uncharacterized protein)

MapMan bin: glycolysis > unclear/dually targeted > pyruvate kinase (PK);glycolysis > plastid branch
Parent bin: glycolysis > unclear/dually targeted > pyruvate kinase (PK);glycolysis
Child terms with annotated genes: glycolysis > unclear/dually targeted > pyruvate kinase (PK);glycolysis > plastid branch > pyruvate kinase (PK);glycolysis (3)
